Pnalgiovense (Penicillium-GEMs): palmitate biosynthesis I (animals and fungi)
Organism: Penicillium nalgiovense
6 reactions and 1 gene.
The model file names no subsystems; reactions are grouped by the subsystem or pathway that their identifiers have in BiGG, VMH, KEGG or MetaCyc, so a group may be only a fragment of its pathway.

1. no name ENZRXN-15299
   H+ + malonyl-CoA + an octanoyl-[acp] -> a 3-oxo-decanoyl-[acp] + CoA + CO2  (CCO-CYTOSOL)
   Genes: PENSP3T00000011789

2. no name ENZRXN-21692
   malonyl-CoA + a hexanoyl-[acyl-carrier-protein] + H+ -> CO2 + a 3-oxo-octanoyl-[acp] + CoA  (CCO-CYTOSOL)
   Genes: PENSP3T00000011789

3. no name ENZRXN-15297
   a butyryl-[acp] + H+ + malonyl-CoA -> CO2 + a 3-oxo-hexanoyl-[acp] + CoA  (CCO-CYTOSOL)
   Genes: PENSP3T00000011789

4. no name ENZRXN-15300
   malonyl-CoA + H+ + a decanoyl-[acp] -> a 3-oxo-dodecanoyl-[acp] + CO2 + CoA  (CCO-CYTOSOL)
   Genes: PENSP3T00000011789

5. no name ENZRXN-15302
   a myristoyl-[acp] + malonyl-CoA + H+ -> a 3-oxo-palmitoyl-[acp] + CO2 + CoA  (CCO-CYTOSOL)
   Genes: PENSP3T00000011789

6. no name ENZRXN-21695
   a dodecanoyl-[acp] + malonyl-CoA + H+ -> CoA + a 3-oxo-myristoyl-[acp] + CO2  (CCO-CYTOSOL)
   Genes: PENSP3T00000011789